# Oxidative phosphorylation - Methanonatronarchaeum sp. AMET-Sl
KEGG pathway meae00190
Organism: Methanonatronarchaeum sp. AMET-Sl (Prokaryotes > Archaea > Methanobacteriota > Methanonatronarchaeum)
Projected from a reference pathway through KEGG orthologs, so not all of it need apply to this organism.
Class: Metabolism > Energy metabolism

## Genes
- QEN48_01405: protoheme IX farnesyltransferase [K02257; EC 2.5.1.141]
- QEN48_00180: ATP synthase subunit C [K02110]
- QEN48_00140: V-type ATP synthase subunit A [K02117; EC 7.1.2.2, 7.2.2.1]
- QEN48_00135: V-type ATP synthase subunit B [K02118]
- QEN48_00150: V-type ATPase subunit [K02119]
- QEN48_00130: V-type ATP synthase subunit D [K02120]
- QEN48_00190: V-type ATP synthase subunit E family protein [K02121]
- QEN48_00145: V-type ATP synthase subunit F [K02122]
- ahaH (QEN48_00195): ATP synthase archaeal subunit H [K02107]
- QEN48_00185: V-type ATP synthase subunit I [K02123]
- QEN48_07665: manganese-dependent inorganic pyrophosphatase [K15986; EC 3.6.1.1]
